Polyketide sugar unit biosynthesis - Celeribacter indicus
KEGG pathway cid00523
Organism: Celeribacter indicus (Prokaryotes > Bacteria > Alphaproteobacteria > Celeribacter)
The steps and any description are KEGG's general ones. This genome's genes are matched to them by orthology.
Class: Metabolism > Metabolism of terpenoids and polyketides

dTDP-L-Rha biosynthesis, Glc-1P => dTDP-L-Rha (module M00793, complete in this genome):
1. D-Glucose 1-phosphate => dTDP-glucose. dTTP + D-Glucose 1-phosphate <=> Diphosphate + dTDP-glucose (R02328, EC 2.7.7.24). Catalysed by glucose-1-phosphate thymidylyltransferase: P73_0713, P73_2431.
2. dTDP-glucose => dTDP-4-oxo-6-deoxy-D-glucose. dTDP-glucose <=> dTDP-4-oxo-6-deoxy-D-glucose + H2O (R06513, EC 4.2.1.46). Catalysed by dTDP-glucose 4,6-dehydratase: P73_0715, P73_2429.
3. dTDP-4-oxo-6-deoxy-D-glucose <=> dTDP-4-dehydro-beta-L-rhamnose (R06514, EC 5.1.3.13). Catalysed by dTDP-4-dehydrorhamnose 3,5-epimerase: P73_0716.
4. dTDP-4-dehydro-beta-L-rhamnose => dTDP-L-rhamnose. dTDP-L-rhamnose + NADP+ <=> dTDP-4-dehydro-beta-L-rhamnose + NADPH + H+ (R02777, EC 1.1.1.133). Catalysed by dTDP-4-dehydrorhamnose reductase: P73_0714, P73_2430.

Further reactions:
* dTDP-6-deoxy-beta-L-talose <=> dTDP-L-rhamnose (R10279, EC 5.1.3.25). Catalysed by dTDP-L-rhamnose 4-epimerase: P73_4352.

Modules complete in this genome:
* dTDP-L-Rha biosynthesis, Glc-1P => dTDP-L-Rha (M00793)
